Chorismate biosynthesis in Sediminispirochaeta smaragdinae DSM 11293

Class: Metabolic intermediate biosynthesis. Proteins placed by automatic annotation (unreviewed entries).

Sub-pathway: chorismate from D-erythrose 4-phosphate and phosphoenolpyruvate
Step 1 of 7: 3-deoxy-7-phosphoheptulonate synthase (EC 2.5.1.54). Genes: Spirs_2244 (E1R732)
  D-erythrose 4-phosphate + phosphoenolpyruvate + H2O = 7-phospho-2-dehydro-3-deoxy-D-arabino-heptonate + phosphate [RHEA:14717]
Step 4 of 7: shikimate dehydrogenase (NADP(+)) (EC 1.1.1.25). Genes: aroE (Spirs_2853, E1R271)
  shikimate + NADP(+) = 3-dehydroshikimate + NADPH + H(+) [RHEA:17737]
Step 5 of 7: shikimate kinase (EC 2.7.1.71). Genes: aroK (Spirs_1447, E1R539), aroK (Spirs_2719, E1R8R8)
  shikimate + ATP = 3-phosphoshikimate + ADP + H(+) [RHEA:13121]
Step 6 of 7: 3-phosphoshikimate 1-carboxyvinyltransferase (EC 2.5.1.19). Genes: aroA (Spirs_3939, E1R955)
  3-phosphoshikimate + phosphoenolpyruvate = 5-O-(1-carboxyvinyl)-3-phosphoshikimate + phosphate [RHEA:21256]
Step 7 of 7: chorismate synthase (EC 4.2.3.5). Genes: aroC (Spirs_1446, E1R538)
  5-O-(1-carboxyvinyl)-3-phosphoshikimate = chorismate + phosphate [RHEA:21020]
